A KEGG organism pathway
Organism: Mycolicibacterium insubricum (Prokaryotes > Bacteria > Actinomycetota > Mycolicibacterium)
Projected from a reference pathway through KEGG orthologs, so not all of it need apply to this organism.

Reactions
L-Methionine => S-Adenosyl-L-methionine. Orthophosphate + Diphosphate + S-Adenosyl-L-methionine <=> ATP + L-Methionine + H2O (R00177, EC 2.5.1.6). Catalysed by S-adenosylmethionine synthetase: metK (MINS_23930).
3-Dehydroshikimate => 3,5-Dehydroshikimate. 3-Dehydroshikimate + NADP+ <=> 3,5-Dehydroshikimate + NADPH + H+ (R12885, EC 1.1.1.25). Catalysed by shikimate dehydrogenase: MINS_39590.

This pathway is Biosynthesis of various plant secondary metabolites - Mycolicibacterium insubricum.
KEGG pathway mij00999
Class: Metabolism > Biosynthesis of other secondary metabolites
